# Solute transport > carrier-mediated transport > APC superfamily > AAAP family > solute transporter (AAAP)

Organism: Oropetium thomaeum
Source: MapMan bin assignment (PLAZA 5.0)

Genes assigned to this bin (15):
Ot_Chr10_g21790, Ot_Chr1_g04453, Ot_Chr1_g18447, Ot_Chr1_g19167, Ot_Chr1_gn30826, Ot_Chr2_g15777, Ot_Chr2_g15833, Ot_Chr2_g15895, Ot_Chr2_g16084, Ot_Chr3_g11926, Ot_Chr3_g18736, Ot_Chr3_gn34565, Ot_Chr6_g20695, Ot_Chr6_gn37160, Ot_Chr7_g23067

Identifier: 24.2.3.4.7
Parent bin: Solute transport > carrier-mediated transport > APC superfamily > AAAP family
